Benzoate degradation in Brevibacterium casei S18
Subsystem of AGORA2 Brevibacterium casei S18, a genome-scale metabolic model of Brevibacterium casei S18, version 2.01. It holds 7 reactions and 11 genes.

1. 2-Oxo-2,5-dihydrofuran-5-acetate delta3-delat2-isomerase (25K5O2AI), EC 5.3.3.4
   Muconolactone <=> 5-Oxo-4,5-dihydrofuran-2-acetate  (cytosol)
   Genes: g.25726.CDS.2537

2. 3-oxoadipate enol-lactone hydrolase (OXOAEL), EC 3.1.1.24
   5-Oxo-4,5-dihydrofuran-2-acetate + Water => 3-Oxoadipate + proton  (cytosol)
   Genes: g.25726.CDS.1600 or g.25726.CDS.937 or g.25726.CDS.213 or g.25726.CDS.2176

3. protocatechuate 3,4-dioxygenase (34DCCBR), EC 1.13.11.3
   Protocatechuate + O2 => 3-Carboxy-cis,cis-muconate + 2 proton  (cytosol)
   Genes: g.25726.CDS.1183 or g.25726.CDS.1424

4. 2-Carboxy-2,5-dihydro-5-oxofuran-2-acetate lyase (decyclizing) (PCAB), EC 5.5.1.2
   2-Carboxy-2,5-dihydro-5-oxofuran-2-acetate <=> 3-Carboxy-cis,cis-muconate + proton  (cytosol)
   Genes: g.25726.CDS.1544

5. catechol 1,2-dioxygenase (CATDOX), EC 1.13.11.1
   Catechol + O2 => cis,cis-Muconate + proton  (cytosol)
   Genes: g.25726.CDS.2879 or g.25726.CDS.2879

6. muconate cycloisomerase (MUCCYCI), EC 5.5.1.1
   cis,cis-Muconate + proton <=> mucolactone  (cytosol)
   Genes: g.25726.CDS.2599

7. 4-carboxymuconolactone decarboxylase (CMLDC), EC 4.1.1.44
   2-Carboxy-2,5-dihydro-5-oxofuran-2-acetate + proton => 5-Oxo-4,5-dihydrofuran-2-acetate + Carbon dioxide  (cytosol)
   Genes: g.25726.CDS.1736